EMBL GEMs Erwinia teleogrylli SCU B244: Alternate Carbon Metabolism
Organism: Erwinia teleogrylli SCU B244
162 reactions and 172 genes.
The model file names no subsystems; reactions are grouped by the subsystem or pathway that their identifiers have in BiGG, VMH, KEGG or MetaCyc, so a group may be only a fragment of its pathway.

reaction | equation | compartment | EC | gene rule | PMID
12PPDt: S-Propane-1,2-diol facilitated transport | (S)-Propane-1,2-diol [extracellular space] ⇌ (S)-Propane-1,2-diol [cytosol] | several | - | WP_058911282.1 | -
PPDD: Propanediol dehydratase | (S)-Propane-1,2-diol → H2O + Propanal | cytosol | 4.2.1.28 | WP_058911285.1 and WP_058911286.1 and WP_058911374.1 | -
ALDD3y: Aldehyde dehydrogenase (propanal, NADP) | H2O + NADP+ + Propanal → 2 H+ + NADPH + Propionate (n-C3:0) | cytosol | - | WP_058910556.1 or WP_058910762.1 | -
ACCOAL: Acetate-CoA ligase (ADP-forming) | ATP + CoA + Propionate (n-C3:0) → ADP + Phosphate + Propanoyl-CoA | cytosol | 6.2.1.13 | WP_058909871.1 or WP_058912455.1 | -
MCITS: 2-methylcitrate synthase | H2O + Oxaloacetate + Propanoyl-CoA → 2-Methylcitrate + CoA + H+ | cytosol | 2.3.3.5 | WP_058909869.1 | -
MCITD: 2-methylcitrate dehydratase | 2-Methylcitrate → Cis-2-Methylaconitate + H2O | cytosol | 4.2.1.79 | WP_058909870.1 | -
MICITDr: 2-methylisocitrate dehydratase | Cis-2-Methylaconitate + H2O ⇌ Methylisocitrate | cytosol | 4.2.1.99 | WP_058910269.1 or WP_071608899.1 | -
MCITL2: Methylisocitrate lyase | Methylisocitrate ⇌ Pyruvate + Succinate | cytosol | 4.1.3.30 | WP_058909868.1 | -
DDPGALA: 2-dehydro-3-deoxy-6-phosphogalactonate aldolase | 2-Dehydro-3-deoxy-D-galactonate 6-phosphate ⇌ Glyceraldehyde 3-phosphate + Pyruvate | cytosol | 4.1.2.55 | WP_058910697.1 | -
TGBPA: Tagatose-bisphosphate aldolase | D-Tagatose 1,6-biphosphate ⇌ Dihydroxyacetone phosphate + Glyceraldehyde 3-phosphate | cytosol | 4.1.2.40 | - | -
ALKP: Alkaline phosphatase | Dihydroxyacetone phosphate + H2O → Dihydroxyacetone + Phosphate | cytosol | 3.1.3.2 | WP_058910535.1 | -
G3PD2: Glycerol-3-phosphate dehydrogenase (NADP) | Glycerol 3-phosphate + NADP+ ⇌ Dihydroxyacetone phosphate + H+ + NADPH | cytosol | 1.1.1.94 | WP_058913687.1 | -
RMPA: Rhamnulose-1-phosphate aldolase | L-Rhamnulose 1-phosphate ⇌ Dihydroxyacetone phosphate + L-Lactaldehyde | cytosol | 4.1.2.19 | WP_058910764.1 | -
LCADi: Lactaldehyde dehydrogenase | H2O + L-Lactaldehyde + NAD+ → 2 H+ + L-Lactate + NADH | cytosol | 1.2.1.22 | WP_058910556.1 or WP_058910762.1 | -
PTA2: Phosphate acetyltransferase | Phosphate + Propanoyl-CoA → CoA + Propanoyl phosphate | cytosol | 2.3.1.8 | WP_058912760.1 | -
PPAKr: Propionate kinase | ADP + Propanoyl phosphate ⇌ ATP + Propionate (n-C3:0) | cytosol | 2.7.2.15 | WP_058911301.1 or WP_058911362.1 | -
2DGLCNRx: 2-dehydro-D-gluconate reductase (NADH) | H+ + NADH + 2-Dehydro-D-gluconate → D-Gluconate + NAD+ | cytosol | - | WP_058910531.1 or WP_058910933.1 | -
5DGLCNR: 5-dehydro-D-gluconate reductase | 5-Dehydro-D-gluconate + H+ + NADPH ⇌ D-Gluconate + NADP+ | cytosol | 1.1.1.69 | WP_058914470.1 | -
GNK: Gluconokinase | ATP + D-Gluconate → 6-Phospho-D-gluconate + ADP + H+ | cytosol | 2.7.1.12 | WP_058910410.1 or WP_058914273.1 | -
2DGLCNRy: 2-dehydro-D-gluconate reductase (NADPH) | H+ + NADPH + 2-Dehydro-D-gluconate → D-Gluconate + NADP+ | cytosol | 1.1.1.215 | WP_058910531.1 or WP_058910933.1 | -
2HH24DDH1: 2hh24dd hydratase | H2O + 2-Hydroxyhepta-2-4-dienedioate → 2,4-Dihydroxyhept-2-enedioate | cytosol | - | WP_058910470.1 | -
DHEDAA: 2,4-dihydroxyhept-2-ene-1,7-dioic acid aldolase | 2,4-Dihydroxyhept-2-enedioate → Pyruvate + Succinic semialdehyde | cytosol | 4.1.2.52 | WP_058910469.1 or (WP_058910469.1 and WP_058912801.1) | -
3HCINNMH: 3-hydroxycinnamate hydroxylase | 3-hydroxycinnamic acid + H+ + NADH + O2 → 2,3-dihydroxicinnamic acid + H2O + NAD+ | cytosol | 1.14.13.127 | WP_058910118.1 | -
DHCINDO: 2,3-dihydroxycinnamate 1,2-dioxygenase | 2,3-dihydroxicinnamic acid + O2 → H+ + 2-hydroxy-6-ketononatrienedioate | cytosol | 1.13.11.16 | WP_058910117.1 | -
HKNTDH: 2-hydroxy-6-ketononotrienedioate hydrolase | H2O + 2-hydroxy-6-ketononatrienedioate → Fumarate + H+ + 2-Oxopent-4-enoate | cytosol | 3.7.1.14 | WP_058910116.1 | -
OP4ENH: 2-oxopent-4-enoate hydratase | H2O + 2-Oxopent-4-enoate → 4-Hydroxy-2-oxopentanoate | cytosol | 4.2.1.80 | WP_058910326.1 or WP_058910470.1 | -
HOPNTAL: 4-hydroxy-2-oxopentanoate aldolase | 4-Hydroxy-2-oxopentanoate → Acetaldehyde + Pyruvate | cytosol | 4.1.3.39 | WP_058910114.1 | -
ALDD2x: Aldehyde dehydrogenase (acetaldehyde, NAD) | Acetaldehyde + H2O + NAD+ → Acetate + 2 H+ + NADH | cytosol | 1.2.1.5 | WP_058910556.1 or WP_058910762.1 or WP_058913824.1 | -
ALDD2y: Aldehyde dehydrogenase (acetaldehyde, NADP) | Acetaldehyde + H2O + NADP+ → Acetate + 2 H+ + NADPH | cytosol | 1.2.1.5 | WP_058910556.1 or WP_058910762.1 | -
3HPPPNH: 3-(3-hydroxy-phenyl)propionate hydroxylase | 3-(3-hydroxy-phenyl)propionate + H+ + NADH + O2 → 3-(2,3-Dihydroxyphenyl)propanoate + H2O + NAD+ | cytosol | 1.14.13.127 | WP_058910118.1 | -
HPPPNDO: 2,3-dihydroxypheylpropionate 1,2-dioxygenase | 3-(2,3-Dihydroxyphenyl)propanoate + O2 → H+ + 2-Hydroxy-6-oxonona-2,4-diene-1,9-dioate | cytosol | 1.13.11.16 | WP_058910117.1 | -
HKNDDH: 2-hydroxy-6-ketonona-2,4-dienedioic acid hydrolase | H2O + 2-Hydroxy-6-oxonona-2,4-diene-1,9-dioate → H+ + 2-Oxopent-4-enoate + Succinate | cytosol | 3.7.1.14 | WP_058910116.1 | -
A5PISO: Arabinose-5-phosphate isomerase | D-Ribulose 5-phosphate ⇌ D-Arabinose 5-phosphate | cytosol | 5.3.1.13 | WP_058911080.1 or WP_058911481.1 or WP_058913456.1 | -
AAMYL: Alpha-amylase | 1,4-alpha-D-glucan → Maltohexaose | cytosol | - | WP_058911189.1 | -
AMALT4: Amylomaltase (maltohexaose) | Maltose + Maltohexaose → D-Glucose + Maltoheptaose | cytosol | 2.4.1.25 | WP_058910395.1 | -
XYLI2: Xylose isomerase | D-Glucose ⇌ D-Fructose | cytosol | 5.3.1.5 | WP_058911790.1 | -
HEX7: Hexokinase (D-fructose:ATP) | ATP + D-Fructose → ADP + D-Fructose 6-phosphate + H+ | cytosol | 2.7.1.4 | WP_058911483.1 or WP_058911507.1 or WP_058912055.1 | -
F6PP: D-fructose 6-phosphate phosphatase | D-Fructose 6-phosphate + H2O → D-Fructose + Phosphate | cytosol | - | WP_058909881.1 | -
M1PD: Mannitol-1-phosphate 5-dehydrogenase | D-Mannitol 1-phosphate + NAD+ ⇌ D-Fructose 6-phosphate + H+ + NADH | cytosol | 1.1.1.17 | WP_058910564.1 | -
MAN6PI: Mannose-6-phosphate isomerase | D-Mannose 6-phosphate ⇌ D-Fructose 6-phosphate | cytosol | 5.3.1.8 | WP_058909944.1 | -
MLTG5: Maltodextrin glucosidase (maltoheptaose) | H2O + Maltoheptaose → D-Glucose + Maltohexaose | cytosol | 3.2.1.20 | WP_058911515.1 | -
MLTG4: Maltodextrin glucosidase (maltohexaose) | H2O + Maltohexaose → D-Glucose + Maltopentaose | cytosol | 3.2.1.20 | WP_058911515.1 | -
AMALT3: Amylomaltase (maltopentaose) | Maltose + Maltopentaose → D-Glucose + Maltohexaose | cytosol | 2.4.1.25 | WP_058910395.1 | -
MLTP2: Maltodextrin phosphorylase (maltohexaose) | Maltohexaose + Phosphate ⇌ D-Glucose 1-phosphate + Maltopentaose | cytosol | 2.4.1.1 | WP_058910396.1 | -
MLTP1: Maltodextrin phosphorylase (maltopentaose) | Maltopentaose + Phosphate ⇌ D-Glucose 1-phosphate + Maltotetraose | cytosol | 2.4.1.1 | WP_058910396.1 | -
MLTP3: Maltodextrin phosphorylase (maltoheptaose) | Maltoheptaose + Phosphate ⇌ D-Glucose 1-phosphate + Maltohexaose | cytosol | 2.4.1.1 | WP_058910396.1 | -
PGMT: Phosphoglucomutase | D-Glucose 1-phosphate ⇌ D-Glucose 6-phosphate | cytosol | 5.4.2.5 | WP_058911675.1 or WP_058913449.1 | -
TRE6PS: Alpha,alpha-trehalose-phosphate synthase (UDP-forming) | D-Glucose 6-phosphate + UDPglucose → H+ + Alpha,alpha'-Trehalose 6-phosphate + UDP | cytosol | 2.4.1.15 | WP_058911123.1 | -
TRE6PH: Trehalose-6-phosphate hydrolase | H2O + Alpha,alpha'-Trehalose 6-phosphate → D-Glucose 6-phosphate + D-Glucose | cytosol | 3.2.1.93 | WP_058912592.1 | -
TRE6PP: Trehalose-phosphatase | H2O + Alpha,alpha'-Trehalose 6-phosphate → Phosphate + Trehalose | cytosol | 3.1.3.12 | WP_058911123.1 or WP_058911362.1 | -
TREH: Alpha,alpha-trehalase | H2O + Trehalose → 2 D-Glucose | cytosol | 3.2.1.28 | WP_058910462.1 | -
UGLT: UDPglucose--hexose-1-phosphate uridylyltransferase | Alpha-D-Galactose 1-phosphate + UDPglucose ⇌ D-Glucose 1-phosphate + UDPgalactose | cytosol | 2.7.7.12 | WP_058913611.1 | -
UDPG4E: UDPglucose 4-epimerase | UDPglucose ⇌ UDPgalactose | cytosol | 5.1.3.2 | WP_058913612.1 | -
AMALT2: Amylomaltase (maltotetraose) | Maltose + Maltotetraose → D-Glucose + Maltopentaose | cytosol | 2.4.1.25 | WP_058910395.1 | -
MLTG3: Maltodextrin glucosidase (maltopentaose) | H2O + Maltopentaose → D-Glucose + Maltotetraose | cytosol | 3.2.1.74 | WP_058911515.1 | -
MLTG2: Maltodextrin glucosidase (maltotetraose) | H2O + Maltotetraose → D-Glucose + Maltotriose | cytosol | - | WP_058911515.1 | -
AMALT1: Amylomaltase (maltotriose) | Maltose + Maltotriose → D-Glucose + Maltotetraose | cytosol | 2.4.1.25 | WP_058910395.1 | -
MLTG1: Maltodextrin glucosidase (maltotriose) | H2O + Maltotriose → D-Glucose + Maltose | cytosol | 3.2.1.20 | WP_058911515.1 | -
AAMYLpp: Alpha-amylase (periplasm) | 1,4-alpha-D-glucan → Maltohexaose | periplasm | - | WP_058910540.1 | -
AB6PGH: Arbutin 6-phosphate glucohydrolase | Arbutin 6-phosphate + H2O → D-Glucose 6-phosphate + Hydroquinone | cytosol | 3.2.1.86 | WP_058911975.1 | -
ACM6PH: N-acetylmuramate 6-phosphate hydrolase | N-acetylmuramate 6-phosphate + H2O → N-Acetyl-D-glucosamine 6-phosphate + D-Lactate | cytosol | 4.2.1.126 | WP_058913207.1 | -
AGDC: N-acetylglucosamine-6-phosphate deacetylase | N-Acetyl-D-glucosamine 6-phosphate + H2O → Acetate + D-Glucosamine 6-phosphate | cytosol | 3.5.1.25 | WP_058911687.1 | -
G6PDA: Glucosamine-6-phosphate deaminase | D-Glucosamine 6-phosphate + H2O → D-Fructose 6-phosphate + Ammonium | cytosol | 3.5.99.6 | WP_058911686.1 | -
AMANAPEr: N-acetylmannosamine 6-phosphate epimerase | N-Acetyl-D-mannosamine 6-phosphate ⇌ N-Acetyl-D-glucosamine 6-phosphate | cytosol | 5.1.3.9 | WP_058913516.1 | -
ADNUC: Adenosine hydrolase | Adenosine + H2O → Adenine + D-Ribose | cytosol | 3.2.2.8 | WP_058912186.1 | -
RBK: Ribokinase | ATP + D-Ribose → ADP + H+ + Alpha-D-Ribose 5-phosphate | cytosol | 2.7.1.15 | WP_058910745.1 or WP_058911474.1 or WP_058911840.1 | -
PPM: Phosphopentomutase | Alpha-D-Ribose 1-phosphate ⇌ Alpha-D-Ribose 5-phosphate | cytosol | 5.4.2, 5.4.2.2, 5.4.2.7 | WP_058912141.1 | -
R5PP: Ribose 5-phosphate phosphatase | H2O + Alpha-D-Ribose 5-phosphate → Phosphate + D-Ribose | cytosol | - | WP_058909881.1 | -
ALCD1: Alcohol dehydrogenase (methanol) | Methanol + NAD+ ⇌ Formaldehyde + H+ + NADH | cytosol | 1.1.1.244 | - | -
ALCD19: Alcohol dehydrogenase (glycerol) | D-Glyceraldehyde + H+ + NADH ⇌ Glycerol + NAD+ | cytosol | 1.1.1.72 | WP_058910180.1 or WP_058910575.1 | -
GLYCDx: Glycerol dehydrogenase | Glycerol + NAD+ → Dihydroxyacetone + H+ + NADH | cytosol | 1.1.1.6 | WP_058911743.1 or WP_058913659.1 | -
GLYK: Glycerol kinase | ATP + Glycerol → ADP + Glycerol 3-phosphate + H+ | cytosol | 2.7.1.30 | WP_058909865.1 or WP_058910421.1 or WP_058913671.1 | -
G3PT: Glycerol-3-phosphatase | Glycerol 3-phosphate + H2O → Glycerol + Phosphate | cytosol | 3.1.3.21 | WP_058909881.1 or WP_082683209.1 | -
ALCD4: Alcohol dehydrogenase (butanol) | NAD+ + Butanol ⇌ Butanal + H+ + NADH | cytosol | 1.1.1, 1.1.1.- | WP_058910575.1 | -
ALDD4: Aldehyde dehydrogenase (butanal, NAD) | Butanal + H2O + NAD+ → Butyrate (n-C4:0) + 2 H+ + NADH | cytosol | - | WP_058910762.1 | -
BUTCT: Acetyl-CoA:butyrate-CoA transferase | Acetyl-CoA + Butyrate (n-C4:0) → Acetate + Butanoyl-CoA | cytosol | 2.8.3.8 | WP_058912811.1 and WP_058912812.1 | -
FAO4: Fatty acid oxidation (Butanoyl-CoA ) | Butanoyl-CoA + FAD + H2O + NAD+ → Acetoacetyl-CoA + FADH2 + H+ + NADH | cytosol | - | WP_058911823.1 and WP_058912018.1 | -
ALDD19xr: Aldehyde dehydrogenase (phenylacetaldehyde, NAD) | H2O + NAD+ + Phenylacetaldehyde ⇌ 2 H+ + NADH + Phenylacetic acid | cytosol | 1.2.1.5 | WP_058910221.1 | -
PACCOAL: Phenylacetate-CoA ligase | ATP + CoA + Phenylacetic acid → AMP + Phenylacetyl-CoA + Diphosphate | cytosol | 6.2.1.30 | WP_058910209.1 | -
PACCOAE: Ring 1,2-phenylacetyl-CoA epoxidase (NADPH) | H+ + NADPH + O2 + Phenylacetyl-CoA → H2O + NADP+ + Ring 1,2-epoxyphenylacetyl-CoA | cytosol | - | WP_058910215.1 and WP_058910216.1 and WP_058910217.1 and WP_058910218.1 and WP_058910333.1 | -
REPHACCOAI: Ring 1,2-epoxyphenylacetyl-CoA isomerase (oxepin-CoA forming) | Ring 1,2-epoxyphenylacetyl-CoA ⇌ 2-oxepin-2(3H)-ylideneacetyl-CoA | cytosol | - | WP_071608784.1 | -
OXCOAHDH: Oxepin-CoA hydrolase/ 3-oxo-5,6-dehydrosuberyl-CoA semialdehyde dehydrogenase (NADP+) | 2-oxepin-2(3H)-ylideneacetyl-CoA + 2 H2O + NADP+ → 3-oxo-5,6-dehydrosuberyl-CoA + 2 H+ + NADPH | cytosol | - | WP_058910219.1 | -
OXDHCOAT: 3-oxo-5,6-dehydrosuberyl-CoA thiolase | 3-oxo-5,6-dehydrosuberyl-CoA + CoA → 2,3-dehydroadipyl-CoA + Acetyl-CoA | cytosol | 2.3.1.223 | WP_058910210.1 and WP_071608784.1 | -
DHACOAH: 2,3-dehydroadipyl-CoA hydratase | 2,3-dehydroadipyl-CoA + H2O ⇌ (3S)-3-Hydroxyadipyl-CoA | cytosol | 4.2.1.17 | WP_058910214.1 or WP_058911823.1 or WP_058912722.1 | -
HADPCOADH3: 3-hydroxyadipyl-CoA dehydrogenase (NAD+) | (3S)-3-Hydroxyadipyl-CoA + NAD+ ⇌ H+ + NADH + 3-Oxoadipyl-CoA | cytosol | 1.1.1.35 | WP_058910212.1 | -
ACACCT: Acetyl-CoA:acetoacetyl-CoA transferase | Acetoacetate + Acetyl-CoA → Acetoacetyl-CoA + Acetate | cytosol | 2.8.3.8 | WP_058912811.1 and WP_058912812.1 | -
HXCT: Acetyl-CoA:hexanoate-CoA transferase | Acetyl-CoA + Hexanoate (n-C6:0) → Acetate + Hexanoyl-CoA (n-C6:0CoA) | cytosol | 2.8.3.8 | WP_058912811.1 and WP_058912812.1 | -
ALLTAMH: Allantoate amidohydrolase | Allantoate + 2 H+ + 2 H2O → CO2 + 2 Ammonium + (-)-Ureidoglycolate | cytosol | 3.5.3.9 | WP_058913310.1 | -
ALTRH: Altronate hydrolase | D-Altronate → 2-Dehydro-3-deoxy-D-gluconate + H2O | cytosol | 4.2.1.7 | WP_058910901.1 | -
DDGLK: 2-dehydro-3-deoxygluconokinase | 2-Dehydro-3-deoxy-D-gluconate + ATP → 2-Dehydro-3-deoxy-D-gluconate 6-phosphate + ADP + H+ | cytosol | 2.7.1.45 | WP_058910487.1 or WP_058910934.1 | -
ARABDI: L-fucose isomerase | D Arabinose ⇌ D-Ribulose | cytosol | 5.3.1.3 | WP_058913470.1 | -
ARAI: L-arabinose isomerase | L-Arabinose ⇌ L-Ribulose | cytosol | 5.3.1.4 | WP_058912224.1 | -
RBK_L1: L-ribulokinase (L-ribulose) | ATP + L-Ribulose → ADP + H+ + L-Ribulose 5-phosphate | cytosol | 2.7.1.16 | WP_058912225.1 | -
RBP4E: L-ribulose-phosphate 4-epimerase | L-Ribulose 5-phosphate ⇌ D-Xylulose 5-phosphate | cytosol | 5.1.3.4 | WP_058912223.1 or WP_058912533.1 | -
ASCBPL: L-ascorbate 6-phosphate lactonase | L-ascorbate-6-phosphate + H2O → 3-keto-L-gulonate-6-phosphate + H+ | cytosol | 3.1.1.- | WP_058912527.1 | -
KG6PDC: 3-keto-L-gulonate 6-phosphate decarboxylase | 3-keto-L-gulonate-6-phosphate + H+ → CO2 + L-Xylulose 5-phosphate | cytosol | 4.1.1.85 | WP_058912531.1 | -
X5PL3E: L-xylulose 5-phosphate 3-epimerase | L-Xylulose 5-phosphate → L-Ribulose 5-phosphate | cytosol | 5.1.3.22 | WP_058912532.1 or WP_058912533.1 | -
CDGUNPD: 3,5-cyclic-nucleotide phosphodiesterase | H2O + Cyclic diguanosine monophosphate → H+ + 5-Phosphoguanylyl(3->5)guanosine | cytosol | - | WP_058910330.1 or WP_058910491.1 or WP_058910643.1 or WP_058911363.1 or WP_058911851.1 or WP_058912813.1 | -
CYTDH: Cytidine hydrolase | Cytidine + H2O → Cytosine + D-Ribose | cytosol | 3.2.2.8 | WP_058911708.1 or WP_058911837.1 or WP_058912186.1 | -
DAPAL: 2,3-diaminopropionate amonnia lyase | 2,3-diaminopropionate + H2O → 2 Ammonium + Pyruvate | cytosol | 4.3.1.15 | WP_058910633.1 | -
DC6PH: Diacetylchitobiose-6-phosphate hydrolase | Diacetylchitobiose-6-phosphate + H2O → N-Acetyl-D-glucosamine + N-Acetyl-D-glucosamine 6-phosphate | cytosol | - | - | -
DTARTD: D(-)-tartrate dehydratase | D-tartrate → H2O + Oxaloacetate | cytosol | 4.2.1.81 | WP_058909945.1 or WP_058913501.1 | -
FFSD: Beta-fructofuranosidase | H2O + Sucrose 6-phosphate → D-Fructose + D-Glucose 6-phosphate | cytosol | 3.2.1.26 | WP_058911264.1 or WP_058912056.1 | -
FRUK: Fructose-1-phosphate kinase | ATP + D-Fructose 1-phosphate → ADP + D-Fructose 1,6-bisphosphate + H+ | cytosol | 2.7.1.56 | WP_058911842.1 | -
G2PP: Glycerol-2-phosphate phosphatase | Glycerol 2-phosphate + H2O → Glycerol + Phosphate | cytosol | 3.1.3.19 | WP_058913230.1 | -
G2PPpp: Glycerol 2-phosphate phosphatase (periplasmic) | Glycerol 2-phosphate + H2O → Glycerol + Phosphate | periplasm | 3.1.3.19 | WP_058912433.1 | -
GALCTD: Galactarate dehydratase | D-Galactarate → 5-Dehydro-4-deoxy-D-glucarate + H2O | cytosol | 4.2.1.42 | WP_058910874.1 | -
GLCRAL: 5-dehydro-4-deoxyglucarate aldolase | 5-Dehydro-4-deoxy-D-glucarate → 2-Hydroxy-3-oxopropanoate + Pyruvate | cytosol | 4.1.2.20 | WP_058910876.1 | -
TRSARr: Tartronate semialdehyde reductase | 2-Hydroxy-3-oxopropanoate + H+ + NADH ⇌ (R)-Glycerate + NAD+ | cytosol | 1.1.1.60 | WP_058910877.1 | -
GALCTLO: L-galactonate oxidoreductase | L-Galactonate + NAD+ → H+ + NADH + D-Tagaturonate | cytosol | 1.1.1. | WP_058911313.1 | -
GUI2: Glucuronate isomerase (D-galacturonate) | D-Galacturonate ⇌ D-Tagaturonate | cytosol | 5.3.1.12 | WP_058910900.1 | -
TAGURr: Tagaturonate reductase | D-Altronate + NAD+ ⇌ H+ + NADH + D-Tagaturonate | cytosol | 1.1.1.58 | WP_058910018.1 | -
GALCTND: Galactonate dehydratase | D-Galactonate → 2-Dehydro-3-deoxy-D-galactonate + H2O | cytosol | 4.2.1.6 | WP_058910696.1 or WP_058910697.1 | -
DDGALK: 2-dehydro-3-deoxygalactonokinase | 2-Dehydro-3-deoxy-D-galactonate + ATP → 2-Dehydro-3-deoxy-D-galactonate 6-phosphate + ADP + H+ | cytosol | 2.7.1.58 | WP_058910698.1 | -
GALM2pp: Aldose-1-epimerase | Beta D-Galactose → D-Galactose | periplasm | 5.1.3.3 | WP_058913604.1 or WP_058913609.1 | -
GALS3: A-galactosidase (melibiose) | H2O + Melibiose → D-Galactose + D-Glucose | cytosol | 3.2.1.22 | WP_058910847.1 or WP_058911515.1 | -
GALKr: Galactokinase | ATP + D-Galactose ⇌ ADP + Alpha-D-Galactose 1-phosphate + H+ | cytosol | 2.7.1.6 | WP_058913610.1 | -
GLCRD: Glucarate dehydratase | D-Glucarate → 5-Dehydro-4-deoxy-D-glucarate + H2O | cytosol | 4.2.1.40 | WP_058913524.1 or WP_058913525.1 | -
GLTPD: Galactitol-1-phosphate dehydrogenase | Galactitol 1-phosphate + NAD+ ⇌ H+ + NADH + D-Tagatose 6-phosphate | cytosol | 1.1.1.251, 1.1.1. | WP_058909974.1 | -
PFK_2: Phosphofructokinase | ATP + D-Tagatose 6-phosphate → ADP + H+ + D-Tagatose 1,6-biphosphate | cytosol | 2.7.1.56 | WP_058909803.1 or WP_058911842.1 or WP_058913680.1 | -
GUI1: Glucuronate isomerase (D-glucuronate) | D-Glucuronate ⇌ D-Fructuronate | cytosol | 5.3.1.12 | WP_058910900.1 | -
MANAO: Mannonate oxidoreductase | D-Mannonate + NAD+ ⇌ D-Fructuronate + H+ + NADH | cytosol | 1.1.1.57 | WP_058909976.1 or WP_058910675.1 | -
HPYRRx: Hydroxypyruvate reductase (NADH) | H+ + Hydroxypyruvate + NADH → (R)-Glycerate + NAD+ | cytosol | 1.1.1.81 | WP_058910531.1 or WP_058910933.1 or WP_058910941.1 or WP_058913934.1 | -
HPYRRy: Hydroxypyruvate reductase (NADPH) | H+ + Hydroxypyruvate + NADPH → (R)-Glycerate + NADP+ | cytosol | 1.1.1.81 | WP_058910531.1 or WP_058910933.1 or WP_058913934.1 | -
LACZ: B-galactosidase | H2O + Lactose → D-Galactose + D-Glucose | cytosol | 3.2.1.23 | WP_058909884.1 or WP_058913847.1 | -
LACZpp: B-galactosidase | H2O + Lactose → D-Galactose + D-Glucose | periplasm | 3.2.1.23 | WP_058913847.1 | -
LYXI: Lyxose isomerase | L-Lyxose → L-Xylulose | cytosol | 5.3.1.- | WP_058910574.1 | -
XYLK2: L-xylulokinase | ATP + L-Xylulose → ADP + H+ + L-Xylulose 5-phosphate | cytosol | 2.7.1.53 | WP_058910162.1 or WP_058912225.1 | -
MALDDH: Malate decarboxylating oxidoreductase (decarboxylating) | D-Malate + NAD+ → CO2 + NADH + Pyruvate | cytosol | 1.1.1.83 | WP_058910046.1 | -
MANPGH: 2-O-alpha-mannosyl-6-phosphate-D-glycerate hydrolase | H2O + 2(alpha-D-Mannosyl-6-phosphate)-D-glycerate → (R)-Glycerate + D-Mannose 6-phosphate | cytosol | 3.2.1.170 | - | -
MN6PP: Mannose 6-phosphate phosphatase | H2O + D-Mannose 6-phosphate → D-Mannose + Phosphate | cytosol | - | WP_058909881.1 | -
HEX4: Hexokinase (D-mannose:ATP) | ATP + D-Mannose → ADP + H+ + D-Mannose 6-phosphate | cytosol | 2.7.1.7 | - | -
PMANM: Phosphomannomutase | D-Mannose 1-phosphate ⇌ D-Mannose 6-phosphate | cytosol | 5.4.2.8 | WP_058914165.1 | -
MNNH: D-mannonate hydrolyase | D-Mannonate → 2-Dehydro-3-deoxy-D-gluconate + H2O | cytosol | 4.2.1.8 | WP_058910676.1 or WP_058913775.1 | -
OBTFL: 2-Oxobutanoate formate lyase | 2-Oxobutanoate + CoA → Formate + Propanoyl-CoA | cytosol | 2.3.1.54 | WP_058913189.1 or (WP_058913093.1 and WP_058913094.1) or (WP_058913093.1 and WP_058913094.1 and WP_058913189.1) | -
FORCT: Formyl-CoA Transferase | Formyl-CoA + Oxalate ⇌ Formate + Oxalyl-CoA | cytosol | 2.8.3.16 | WP_058911178.1 | -
OXCDC: Oxalyl-CoA decarboxylase | H+ + Oxalyl-CoA → CO2 + Formyl-CoA | cytosol | 4.1.1.8 | - | -
PGLYCP: Phosphoglycolate phosphatase | 2-Phosphoglycolate + H2O → Glycolate + Phosphate | cytosol | 3.1.3.18 | WP_058909799.1 or WP_058910369.1 | -
GLYCTO2: Glycolate oxidase | Glycolate + Ubiquinone-8 → Glyoxylate + Ubiquinol-8 | cytosol | - | WP_058913508.1 | -
GLYCTO3: Glycolate oxidase | Glycolate + Menaquinone 8 → Glyoxylate + Menaquinol 8 | cytosol | - | WP_058913508.1 | -
GLYCTO4: Glycolate oxidase | 2-Demethylmenaquinone 8 + Glycolate → 2-Demethylmenaquinol 8 + Glyoxylate | cytosol | - | WP_058913508.1 | -
PPM2: Phosphopentomutase 2 (deoxyribose) | 2-Deoxy-D-ribose 1-phosphate ⇌ 2-Deoxy-D-ribose 5-phosphate | cytosol | 5.4.2.7 | WP_058912141.1 | -
DRPA: Deoxyribose-phosphate aldolase | 2-Deoxy-D-ribose 5-phosphate → Acetaldehyde + Glyceraldehyde 3-phosphate | cytosol | 4.1.2.4 | WP_058911477.1 or WP_058912139.1 or WP_058912942.1 | -
PPPNDO: Phenylpropanoate Dioxygenase | H+ + NADH + O2 + Phenylpropanoate → Cis-3-(3-carboxyethyl)-3,5-cyclohexadiene-1,2-diol + NAD+ | cytosol | 1.14.12.19 | WP_058910123.1 and WP_058910124.1 and WP_058910125.1 and WP_058910127.1 | -
DHPPD: 2,3-dihydroxyphenylpropionate dehydrogenase | Cis-3-(3-carboxyethyl)-3,5-cyclohexadiene-1,2-diol + NAD+ → 3-(2,3-Dihydroxyphenyl)propanoate + H+ + NADH | cytosol | 1.3.1.87 | WP_058910126.1 | -
R5PPpp: Ribose 5-phosphate phosphatase | H2O + Alpha-D-Ribose 5-phosphate → Phosphate + D-Ribose | periplasm | - | WP_058912433.1 | -
RMI: L-rhamnose isomerase | L-Rhamnose ⇌ L-Rhamnulose | cytosol | 5.3.1.14 | WP_058910574.1 | -
RMK: Rhamnulokinase | ATP + L-Rhamnulose → ADP + H+ + L-Rhamnulose 1-phosphate | cytosol | 2.7.1.5 | WP_058910573.1 | -
SUCR: Sucrose hydrolyzing enzyme | H2O + Sucrose → D-Fructose + D-Glucose | cytosol | 3.2.1.48 | WP_058911264.1 or WP_058912056.1 | -
TAG1PK: D Tagatose 1 phosphate kinase | ATP + D-Tagatose-1-phosphate → ADP + H+ + D-Tagatose 1,6-biphosphate | cytosol | - | WP_058909803.1 | -
TARTD: L(+)-tartrate dehydratase | L-tartrate → H2O + Oxaloacetate | cytosol | 4.2.1.32 | WP_058910996.1 and WP_058910997.1 | -
TREHpp: Alpha,alpha-trehalase (periplasm) | H2O + Trehalose → 2 D-Glucose | periplasm | 3.2.1.28 | WP_058912935.1 | -
UACGALPpp: UDP-N-acetyl-D-galactosamine pyrophosphohydrolase (periplasm) | H2O + UDP-N-acetyl-D-galactosamine → N-Acetyl-D-galactosamine 1-phosphate + 2 H+ + UMP | periplasm | 3.6.1.45 | WP_058911595.1 | -
ACGAL1PPpp: N-acetyl-D-galactosamine 1-phosphatase (periplasm) | N-Acetyl-D-galactosamine 1-phosphate + H2O → N-Acetyl-D-galactosamine + Phosphate | periplasm | 3.1.3.10 | - | -
UACGAMPpp: UDP-N-acetyl-D-glucosamine pyrophosphohydrolase (periplasm) | H2O + UDP-N-acetyl-D-glucosamine → N-Acetyl-D-glucosamine 1-phosphate + 2 H+ + UMP | periplasm | 3.6.1.45 | WP_058911595.1 | -
UDPGALPpp: UDPgalactose pyrophosphohydrolase | H2O + UDPgalactose → Alpha-D-Galactose 1-phosphate + 2 H+ + UMP | periplasm | 3.6.1.45 | WP_058911595.1 | -
GAL1PPpp: D-galactose 1-phosphatase | Alpha-D-Galactose 1-phosphate + H2O → D-Galactose + Phosphate | periplasm | 3.1.3.94 | WP_058913153.1 | -
UDPGPpp: UDPglucose pyrophosphohydrolase | H2O + UDPglucose → D-Glucose 1-phosphate + 2 H+ + UMP | periplasm | 3.6.1.9 | WP_058911595.1 | -
UGLCURPpp: UDP-D-glucuronate pyrophosphohydrolase (periplasm) | H2O + UDP-D-glucuronate → D-Glucuronate 1-phosphate + 2 H+ + UMP | periplasm | - | WP_058911595.1 | -
URIH: Uridine hydrolase | H2O + Uridine → D-Ribose + Uracil | cytosol | 3.2.2.3 | WP_058911708.1 or WP_058911837.1 or WP_058912186.1 | -
XYLI1: Xylose isomerase | D-Xylose ⇌ D-Xylulose | cytosol | 5.3.1.5 | WP_058911790.1 | -
XYLK: Xylulokinase | ATP + D-Xylulose → ADP + H+ + D-Xylulose 5-phosphate | cytosol | 2.7.1.17 | WP_058911478.1 or WP_058911791.1 or WP_058912225.1 or WP_058913511.1 | -